# DNA replication - Brucella vulpis
KEGG pathway bvl03030
Organism: Brucella vulpis (Prokaryotes > Bacteria > Alphaproteobacteria > Brucella)
Genes are placed on KEGG's reference pathway by orthology. The organism may not use every step.
Class: Genetic Information Processing > Replication and repair

[Genes]
BF3285c2_0157: exonuclease [K02342; EC 2.7.7.7]
BF3285c1_0761: exonuclease [K02342; EC 2.7.7.7]
BF3285c2_0535: DNA polymerase III subunit epsilon [K02342; EC 2.7.7.7]
BF3285c1_1608: error-prone DNA polymerase [K02337; EC 2.7.7.7]
dnaX (BF3285c1_0910): DNA polymerase III subunits gamma and tau [K02343; EC 2.7.7.7]
BF3285c1_1804: DNA polymerase III subunit delta' [K02341; EC 2.7.7.7]
holA (BF3285c1_0746): DNA polymerase III subunit delta [K02340; EC 2.7.7.7]
BF3285c1_1487: DNA polymerase III subunit chi [K02339; EC 2.7.7.7]
dnaN (BF3285c1_0875): DNA polymerase III subunit beta [K02338; EC 2.7.7.7]
dnaB (BF3285c1_1343): replicative DNA helicase [K02314; EC 5.6.2.3]
dnaG (BF3285c1_0083): DNA primase [K02316; EC 2.7.7.101]
BF3285c1_1914: single-stranded DNA-binding protein family [K03111]
rnhA (BF3285c1_1369): ribonuclease H [K03469; EC 3.1.26.4]
rnhB (BF3285c1_1284): ribonuclease HII [K03470; EC 3.1.26.4]
polA (BF3285c1_0561): DNA polymerase I [K02335; EC 2.7.7.7]
ligA (BF3285c1_0017): NAD-dependent DNA ligase LigA [K01972; EC 6.5.1.2]
